A KEGG organism pathway
Organism: Acidiferrobacter sp. SPIII_3 (Prokaryotes > Bacteria > other Gammaproteobacteria > Acidiferrobacter)
Projected from a reference pathway through KEGG orthologs, so not all of it need apply to this organism.

## Reactions
- 2-Oxoadipate => Glutaryl-CoA. 2-Oxoadipate + CoA + NAD+ <=> Glutaryl-CoA + CO2 + NADH + H+ (R01933, EC 1.2.1.-). Catalysed by dihydrolipoyl dehydrogenase: C4901_02900, C4901_03855, C4901_06830.
- Crotonoyl-CoA => (S)-3-Hydroxybutanoyl-CoA. (S)-3-Hydroxybutanoyl-CoA <=> Crotonoyl-CoA + H2O (R03026, EC 4.2.1.17). Catalysed by 3-hydroxyacyl-CoA dehydrogenase / enoyl-CoA hydratase / 3-hydroxybutyryl-CoA epimerase: C4901_16795.
- (S)-3-Hydroxybutanoyl-CoA => Acetoacetyl-CoA. (S)-3-Hydroxybutanoyl-CoA + NAD+ <=> Acetoacetyl-CoA + NADH + H+ (R01975, EC 1.1.1.35). Catalysed by 3-hydroxyacyl-CoA dehydrogenase / enoyl-CoA hydratase / 3-hydroxybutyryl-CoA epimerase: C4901_16795.
- Acetoacetyl-CoA => Acetyl-CoA. 2 Acetyl-CoA <=> CoA + Acetoacetyl-CoA (R00238, EC 2.3.1.9). Catalysed by acetyl-CoA C-acetyltransferase: C4901_16800.

This pathway is Tryptophan metabolism - Acidiferrobacter sp. SPIII_3.
KEGG pathway acii00380
Class: Metabolism > Amino acid metabolism
